L-proline biosynthesis in Cerasibacillus quisquiliarum

Class: Amino-acid biosynthesis. Proteins placed by automatic annotation (unreviewed entries).

Sub-pathway: L-glutamate 5-semialdehyde from L-ornithine
Step 1 of 1: ornithine aminotransferase (EC 2.6.1.13). Genes: rocD (CQU01_09400, A0A511V035)
  a 2-oxocarboxylate + L-ornithine = L-glutamate 5-semialdehyde + an L-alpha-amino acid [RHEA:13877]
